# Fructose and mannose metabolism - Brevibacterium luteolum
KEGG pathway blut00051
Organism: Brevibacterium luteolum (Prokaryotes > Bacteria > Actinomycetota > Brevibacterium)
Projected from a reference pathway through KEGG orthologs, so not all of it need apply to this organism.
Class: Metabolism > Carbohydrate metabolism

## GDP-Man biosynthesis, Fru-6P => GDP-Man (module M01000, complete in this genome)
Step 1: D-Fructose 6-phosphate <=> D-Mannose 6-phosphate. D-Mannose 6-phosphate <=> D-Fructose 6-phosphate (R00772, EC 5.3.1.8). Catalysed by mannose-6-phosphate isomerase: manA (EW640_05920).
Step 2: D-Mannose 6-phosphate <=> D-Mannose 1-phosphate (R01818, EC 5.4.2.8). Catalysed by phosphomannomutase: manB (EW640_05865), EW640_06775.
Step 3: D-Mannose 1-phosphate => GDP-mannose. GTP + D-Mannose 1-phosphate <=> Diphosphate + GDP-mannose (R00885, EC 2.7.7.13). Catalysed by mannose-1-phosphate guanylyltransferase: EW640_00065.

## Further reactions
- D-Fructose 6-phosphate => D-Fructose 1,6-bisphosphate. ATP + D-Fructose 6-phosphate <=> ADP + D-Fructose 1,6-bisphosphate (R00756, EC 2.7.1.11). Catalysed by ATP-dependent phosphofructokinase / diphosphate-dependent phosphofructokinase: EW640_14335.
- D-Fructose 1,6-bisphosphate => D-Fructose 6-phosphate. D-Fructose 1,6-bisphosphate + H2O <=> D-Fructose 6-phosphate + Orthophosphate (R00762, EC 3.1.3.11). Catalysed by fructose-1,6-bisphosphatase II: glpX (EW640_05630).
- D-Fructose 6-phosphate <=> D-Fructose 1,6-bisphosphate. Diphosphate + D-Fructose 6-phosphate <=> Orthophosphate + D-Fructose 1,6-bisphosphate (R00764, EC 2.7.1.90). Catalysed by ATP-dependent phosphofructokinase / diphosphate-dependent phosphofructokinase: EW640_14335.
- D-Fructose 1,6-bisphosphate <=> D-Glyceraldehyde 3-phosphate. D-Fructose 1,6-bisphosphate <=> Glycerone phosphate + D-Glyceraldehyde 3-phosphate (R01068, EC 4.1.2.13). Catalysed by fructose-bisphosphate aldolase, class II: fbaA (EW640_08900).
- D-Glyceraldehyde 3-phosphate <=> Glycerone phosphate (R01015, EC 5.3.1.1). Catalysed by triosephosphate isomerase (TIM): EW640_03100.
- D-Fructose 1-phosphate <=> Glycerone phosphate + D-Glyceraldehyde (R02568, EC 4.1.2.13). Catalysed by fructose-bisphosphate aldolase, class II: fbaA.
- D-Allose 6-phosphate <=> D-Allulose 6-phosphate (R09030, EC 5.3.1.6). Catalysed by ribose 5-phosphate isomerase B: EW640_04605.
- D-Mannitol 1-phosphate <=> Mannitol. D-Mannitol 1-phosphate + H2O <=> Mannitol + Orthophosphate (R02167, EC 3.1.3.22). Catalysed by mannitol-1-/sugar-/sorbitol-6-phosphatase: EW640_07950.

## Modules complete in this genome
- GDP-Man biosynthesis, Fru-6P => GDP-Man (M01000)
